A KEGG organism pathway
Organism: Clostridium bornimense (Prokaryotes > Bacteria > Clostridia > Clostridium)
Derived from the reference map by orthology, which does not show that the pathway is active here.

Reactions:
L-Leucine <=> 4-Methyl-2-oxopentanoate. L-Leucine + 2-Oxoglutarate <=> 4-Methyl-2-oxopentanoate + L-Glutamate (R01090, EC 2.6.1.42). Catalysed by branched-chain amino acid aminotransferase: CM240_1553, ilvE (CM240_2200).
Enzyme N6-(dihydrolipoyl)lysine => Enzyme N6-(lipoyl)lysine. Enzyme N6-(dihydrolipoyl)lysine + NAD+ <=> Enzyme N6-(lipoyl)lysine + NADH + H+ (R07618, EC 1.8.1.4). Catalysed by dihydrolipoyl dehydrogenase: CM240_2806.
(S)-2-Methylbutanoyl-CoA => 2-Methylbut-2-enoyl-CoA. (S)-2-Methylbutanoyl-CoA + Acceptor <=> 2-Methylbut-2-enoyl-CoA + Reduced acceptor (R03172, EC 1.3.8.1). Catalysed by butyryl-CoA dehydrogenase: bcd (CM240_1171).
Acetyl-CoA <=> Acetoacetyl-CoA. 2 Acetyl-CoA <=> CoA + Acetoacetyl-CoA (R00238, EC 2.3.1.9). Catalysed by acetyl-CoA C-acetyltransferase: thlA (CM240_2289).
2-Methylpropanoyl-CoA => 2-Methylprop-2-enoyl-CoA. 2-Methylpropanoyl-CoA + Acceptor <=> 2-Methylprop-2-enoyl-CoA + Reduced acceptor (R02661, EC 1.3.8.1). Catalysed by butyryl-CoA dehydrogenase: bcd.
(S)-Methylmalonate semialdehyde => Methylmalonate. (S)-Methylmalonate semialdehyde + NAD+ + H2O <=> Methylmalonate + NADH + H+ (R03869, EC 1.2.1.3). Catalysed by aldehyde dehydrogenase (NAD+): ywdH (CM240_0331).
L-Valine <=> 3-Methyl-2-oxobutanoic acid. L-Valine + 2-Oxoglutarate <=> 3-Methyl-2-oxobutanoic acid + L-Glutamate (R01214, EC 2.6.1.42). Catalysed by branched-chain amino acid aminotransferase: CM240_1553, ilvE.
L-Isoleucine <=> (S)-3-Methyl-2-oxopentanoic acid. L-Isoleucine + 2-Oxoglutarate <=> (S)-3-Methyl-2-oxopentanoic acid + L-Glutamate (R02199, EC 2.6.1.42). Catalysed by branched-chain amino acid aminotransferase: CM240_1553, ilvE.

The pathway described above: Valine, leucine and isoleucine degradation - Clostridium bornimense
KEGG pathway clt00280
Class: Metabolism > Amino acid metabolism
